Cyanoamino acid metabolism - Mangrovibacter phragmitis
KEGG pathway mphg00460
Organism: Mangrovibacter phragmitis (Prokaryotes > Bacteria > Enterobacteria > Mangrovibacter)
The steps and any description are KEGG's general ones. This genome's genes are matched to them by orthology.
Class: Metabolism > Metabolism of other amino acids

Reactions
* L-Asparagine => L-Aspartate. L-Asparagine + H2O <=> L-Aspartate + Ammonia (R00485, EC 3.5.1.1). Catalysed by L-asparaginase: ansA (MPHASIOC01_000999), ansB (MPHASIOC01_004769); L-asparaginase / beta-aspartyl-peptidase: MPHASIOC01_000526.
* 3-Cyano-L-alanine => gamma-Glutamyl-beta-cyanoalanine. 3-Cyano-L-alanine + L-Glutamate <=> gamma-Glutamyl-beta-cyanoalanine + H2O (R03970, EC 2.3.2.2). Catalysed by gamma-glutamyltranspeptidase / glutathione hydrolase: ggt (MPHASIOC01_003451).
* 3-Aminopropiononitrile => gamma-Glutamyl-beta-aminopropiononitrile. 3-Aminopropiononitrile + L-Glutamate <=> gamma-Glutamyl-beta-aminopropiononitrile + H2O (R03971, EC 2.3.2.2). Catalysed by gamma-glutamyltranspeptidase / glutathione hydrolase: ggt.
* Dhurrin => (S)-4-Hydroxymandelonitrile. Dhurrin + H2O <=> (S)-4-Hydroxymandelonitrile + beta-D-Glucose (R10035, EC 3.2.1.21). Catalysed by beta-glucosidase: MPHASIOC01_001062, bglX (MPHASIOC01_002426).
* Glycine <=> L-Serine. 5,10-Methylenetetrahydrofolate + Glycine + H2O <=> Tetrahydrofolate + L-Serine (R00945, EC 2.1.2.1). Catalysed by glycine hydroxymethyltransferase: glyA (MPHASIOC01_002834).
* Prunasin => Mandelonitrile. Prunasin + H2O <=> Mandelonitrile + D-Glucose (R02558, EC 3.2.1.21). Catalysed by beta-glucosidase: MPHASIOC01_001062, bglX.
* Amygdalin => Prunasin. Prunasin + D-Glucose <=> Amygdalin + H2O (R02985, EC 3.2.1.21). Catalysed by beta-glucosidase: MPHASIOC01_001062, bglX.
* Lotaustralin => (2R)-2-Hydroxy-2-methylbutanenitrile. Lotaustralin + H2O <=> (2R)-2-Hydroxy-2-methylbutanenitrile + beta-D-Glucose (R10039, EC 3.2.1.21). Catalysed by beta-glucosidase: MPHASIOC01_001062, bglX.
* Linamarin => Acetone cyanohydrin. Linamarin + H2O <=> Acetone cyanohydrin + beta-D-Glucose (R10040, EC 3.2.1.21). Catalysed by beta-glucosidase: MPHASIOC01_001062, bglX.
